Oxidative phosphorylation in Tricholomella constricta

Class: Energy metabolism. Proteins placed by automatic annotation (unreviewed entries).

Other members. Genes: D9615_003656 (A0A8H5HI85), D9615_000335 (A0A8H5HQT8), D9615_000987 (A0A8H5M8A6)
